Organism: Nothocercus julius. Proteins placed by automatic annotation (unreviewed entries).

Other members. Genes: Acacb (NOTJUL_R00252, A0A7K7W9W5), Acac (NOTJUL_R00616, A0A7K7WB41)

Pathway: malonyl-CoA biosynthesis (lipid metabolism) in Nothocercus julius.
